# Chromatin organisation > post-translational histone modification > histone lysine methylation > class-I histone methyltransferase activities > PRC2 histone methylation complex

Organism: Carpinus fangiana
Source: MapMan bin assignment (PLAZA 5.0)

Chromatin organisation > post-translational histone modification > histone lysine methylation > class-I histone methyltransferase activities > PRC2 histone methylation complex > VRN/FIS/EMF core subcomplexes (4):
- Cfa027176
- Cfa005790
- Cfa004038
- Cfa020416

Chromatin organisation > post-translational histone modification > histone lysine methylation > class-I histone methyltransferase activities > PRC2 histone methylation complex > associated protein factors (8):
Cfa003286 Cfa003608 Cfa013497 Cfa013803 Cfa014840 Cfa015822 Cfa016162 Cfa019720

Identifier: 12.3.3.2.1
Parent bin: Chromatin organisation > post-translational histone modification > histone lysine methylation > class-I histone methyltransferase activities
Child terms with annotated genes: Chromatin organisation > post-translational histone modification > histone lysine methylation > class-I histone methyltransferase activities > PRC2 histone methylation complex > VRN/FIS/EMF core subcomplexes (4); Chromatin organisation > post-translational histone modification > histone lysine methylation > class-I histone methyltransferase activities > PRC2 histone methylation complex > associated protein factors (8)
